Gluconeogenesis in Nonomuraea rhodomycinica

Class: Carbohydrate biosynthesis. Proteins placed by automatic annotation (unreviewed entries).

Member: phosphoenolpyruvate carboxykinase (GTP) (EC 4.1.1.32). Genes: pckG (HT134_25925, A0A7Y6ISG1)
  oxaloacetate + GTP = phosphoenolpyruvate + GDP + CO2 [RHEA:10388]
Member: fructose-bisphosphatase (EC 3.1.3.11). Genes: glpX (HT134_26055, A0A7Y6ITJ0)
  beta-D-fructose 1,6-bisphosphate + H2O = beta-D-fructose 6-phosphate + phosphate [RHEA:11064]
Member: glucose-6-phosphate isomerase (EC 5.3.1.9). Genes: pgi (HT134_02470, A0A7Y6IL97)
  alpha-D-glucose 6-phosphate = beta-D-fructose 6-phosphate [RHEA:11816]
Member: triose-phosphate isomerase (EC 5.3.1.1). Genes: tpiA (HT134_15965, A0A7Y6IPG3)
  D-glyceraldehyde 3-phosphate = dihydroxyacetone phosphate [RHEA:18585]
